Organism: Vitis vinifera
Source: PlantRegMap (part 2 of 7)
Method: promoter scan with the factor's binding motif, no further support

Genes with the motif in their promoter, continued:
GSVIVG01008086001, GSVIVG01008087001, GSVIVG01008090001, GSVIVG01008091001, GSVIVG01008093001, GSVIVG01008094001, GSVIVG01008095001, GSVIVG01008096001, GSVIVG01008097001, GSVIVG01008105001, GSVIVG01008106001, GSVIVG01008109001, GSVIVG01008110001, GSVIVG01008112001, GSVIVG01008115001, GSVIVG01008118001, GSVIVG01008120001, GSVIVG01008127001, GSVIVG01008128001, GSVIVG01008132001, GSVIVG01008133001, GSVIVG01008135001, GSVIVG01008140001, GSVIVG01008141001, GSVIVG01008142001,
GSVIVG01008152001, GSVIVG01008154001, GSVIVG01008156001, GSVIVG01008158001, GSVIVG01008159001, GSVIVG01008163001, GSVIVG01008164001, GSVIVG01008166001, GSVIVG01008168001, GSVIVG01008180001, GSVIVG01008192001, GSVIVG01008193001, GSVIVG01008195001, GSVIVG01008197001, GSVIVG01008198001, GSVIVG01008205001, GSVIVG01008206001, GSVIVG01008210001, GSVIVG01008216001, GSVIVG01008217001, GSVIVG01008218001, GSVIVG01008220001, GSVIVG01008221001, GSVIVG01008224001, GSVIVG01008225001,
GSVIVG01008228001, GSVIVG01008232001, GSVIVG01008234001, GSVIVG01008235001, GSVIVG01008237001, GSVIVG01008238001, GSVIVG01008248001, GSVIVG01008249001, GSVIVG01008252001, GSVIVG01008253001, GSVIVG01008259001, GSVIVG01008260001, GSVIVG01008268001, GSVIVG01008269001, GSVIVG01008272001, GSVIVG01008273001, GSVIVG01008279001, GSVIVG01008284001, GSVIVG01008287001, GSVIVG01008289001, GSVIVG01008290001, GSVIVG01008295001, GSVIVG01008297001, GSVIVG01008299001, GSVIVG01008309001,
GSVIVG01008313001, GSVIVG01008315001, GSVIVG01008317001, GSVIVG01008318001, GSVIVG01008320001, GSVIVG01008325001, GSVIVG01008328001, GSVIVG01008338001, GSVIVG01008339001, GSVIVG01008341001, GSVIVG01008347001, GSVIVG01008351001, GSVIVG01008352001, GSVIVG01008367001, GSVIVG01008369001, GSVIVG01008377001, GSVIVG01008378001, GSVIVG01008385001, GSVIVG01008391001, GSVIVG01008395001, GSVIVG01008396001, GSVIVG01008397001, GSVIVG01008401001, GSVIVG01008404001, GSVIVG01008406001,
GSVIVG01008410001, GSVIVG01008411001, GSVIVG01008413001, GSVIVG01008414001, GSVIVG01008419001, GSVIVG01008420001, GSVIVG01008423001, GSVIVG01008424001, GSVIVG01008429001, GSVIVG01008436001, GSVIVG01008444001, GSVIVG01008448001, GSVIVG01008449001, GSVIVG01008450001, GSVIVG01008454001, GSVIVG01008457001, GSVIVG01008458001, GSVIVG01008459001, GSVIVG01008460001, GSVIVG01008461001, GSVIVG01008463001, GSVIVG01008464001, GSVIVG01008468001, GSVIVG01008471001, GSVIVG01008472001,
GSVIVG01008473001, GSVIVG01008474001, GSVIVG01008475001, GSVIVG01008479001, GSVIVG01008480001, GSVIVG01008481001, GSVIVG01008482001, GSVIVG01008483001, GSVIVG01008484001, GSVIVG01008486001, GSVIVG01008489001, GSVIVG01008490001, GSVIVG01008491001, GSVIVG01008495001, GSVIVG01008496001, GSVIVG01008498001, GSVIVG01008501001, GSVIVG01008502001, GSVIVG01008504001, GSVIVG01008511001, GSVIVG01008513001, GSVIVG01008514001, GSVIVG01008517001, GSVIVG01008518001, GSVIVG01008521001,
GSVIVG01008524001, GSVIVG01008527001, GSVIVG01008530001, GSVIVG01008531001, GSVIVG01008534001, GSVIVG01008535001, GSVIVG01008537001, GSVIVG01008538001, GSVIVG01008544001, GSVIVG01008545001, GSVIVG01008547001, GSVIVG01008548001, GSVIVG01008554001, GSVIVG01008556001, GSVIVG01008557001, GSVIVG01008560001, GSVIVG01008563001, GSVIVG01008568001, GSVIVG01008570001, GSVIVG01008571001, GSVIVG01008575001, GSVIVG01008576001, GSVIVG01008582001, GSVIVG01008583001, GSVIVG01008586001,
GSVIVG01008590001, GSVIVG01008591001, GSVIVG01008594001, GSVIVG01008603001, GSVIVG01008606001, GSVIVG01008607001, GSVIVG01008608001, GSVIVG01008615001, GSVIVG01008617001, GSVIVG01008620001, GSVIVG01008621001, GSVIVG01008623001, GSVIVG01008628001, GSVIVG01008629001, GSVIVG01008632001, GSVIVG01008633001, GSVIVG01008636001, GSVIVG01008637001, GSVIVG01008640001, GSVIVG01008641001, GSVIVG01008644001, GSVIVG01008645001, GSVIVG01008646001, GSVIVG01008648001, GSVIVG01008649001,
GSVIVG01008655001, GSVIVG01008659001, GSVIVG01008661001, GSVIVG01008671001, GSVIVG01008677001, GSVIVG01008680001, GSVIVG01008683001, GSVIVG01008685001, GSVIVG01008688001, GSVIVG01008695001, GSVIVG01008697001, GSVIVG01008700001, GSVIVG01008701001, GSVIVG01008706001, GSVIVG01008707001, GSVIVG01008718001, GSVIVG01008720001, GSVIVG01008723001, GSVIVG01008728001, GSVIVG01008732001, GSVIVG01008733001, GSVIVG01008734001, GSVIVG01008736001, GSVIVG01008740001, GSVIVG01008746001,
GSVIVG01008749001, GSVIVG01008751001, GSVIVG01008752001, GSVIVG01008754001, GSVIVG01008760001, GSVIVG01008761001, GSVIVG01008762001, GSVIVG01008774001, GSVIVG01008776001, GSVIVG01008778001, GSVIVG01008783001, GSVIVG01008789001, GSVIVG01008792001, GSVIVG01008793001, GSVIVG01008796001, GSVIVG01008797001, GSVIVG01008801001, GSVIVG01008802001, GSVIVG01008805001, GSVIVG01008806001, GSVIVG01008810001, GSVIVG01008812001, GSVIVG01008814001, GSVIVG01008815001, GSVIVG01008816001,
GSVIVG01008820001, GSVIVG01008825001, GSVIVG01008827001, GSVIVG01008836001, GSVIVG01008839001, GSVIVG01008840001, GSVIVG01008843001, GSVIVG01008844001, GSVIVG01008847001, GSVIVG01008850001, GSVIVG01008852001, GSVIVG01008855001, GSVIVG01008857001, GSVIVG01008860001, GSVIVG01008863001, GSVIVG01008864001, GSVIVG01008872001, GSVIVG01008874001, GSVIVG01008876001, GSVIVG01008878001, GSVIVG01008879001, GSVIVG01008880001, GSVIVG01008882001, GSVIVG01008884001, GSVIVG01008886001,
GSVIVG01008888001, GSVIVG01008890001, GSVIVG01008892001, GSVIVG01008896001, GSVIVG01008897001, GSVIVG01008902001, GSVIVG01008904001, GSVIVG01008905001, GSVIVG01008910001, GSVIVG01008914001, GSVIVG01008915001, GSVIVG01008916001, GSVIVG01008921001, GSVIVG01008922001, GSVIVG01008927001, GSVIVG01008930001, GSVIVG01008931001, GSVIVG01008932001, GSVIVG01008935001, GSVIVG01008943001, GSVIVG01008944001, GSVIVG01008947001, GSVIVG01008948001, GSVIVG01008949001, GSVIVG01008951001,
GSVIVG01008953001, GSVIVG01008954001, GSVIVG01008955001, GSVIVG01008956001, GSVIVG01008957001, GSVIVG01008958001, GSVIVG01008959001, GSVIVG01008960001, GSVIVG01008961001, GSVIVG01008972001, GSVIVG01008975001, GSVIVG01008976001, GSVIVG01008977001, GSVIVG01008978001, GSVIVG01008982001, GSVIVG01008990001, GSVIVG01008993001, GSVIVG01008996001, GSVIVG01008997001, GSVIVG01009005001, GSVIVG01009007001, GSVIVG01009009001, GSVIVG01009010001, GSVIVG01009011001, GSVIVG01009013001,
GSVIVG01009014001, GSVIVG01009015001, GSVIVG01009016001, GSVIVG01009019001, GSVIVG01009025001, GSVIVG01009033001, GSVIVG01009035001, GSVIVG01009037001, GSVIVG01009038001, GSVIVG01009041001, GSVIVG01009042001, GSVIVG01009047001, GSVIVG01009048001, GSVIVG01009050001, GSVIVG01009059001, GSVIVG01009061001, GSVIVG01009062001, GSVIVG01009063001, GSVIVG01009065001, GSVIVG01009070001, GSVIVG01009071001, GSVIVG01009076001, GSVIVG01009080001, GSVIVG01009083001, GSVIVG01009085001,
GSVIVG01009087001, GSVIVG01009103001, GSVIVG01009104001, GSVIVG01009106001, GSVIVG01009107001, GSVIVG01009108001, GSVIVG01009117001, GSVIVG01009120001, GSVIVG01009126001, GSVIVG01009128001, GSVIVG01009129001, GSVIVG01009139001, GSVIVG01009148001, GSVIVG01009150001, GSVIVG01009152001, GSVIVG01009154001, GSVIVG01009158001, GSVIVG01009159001, GSVIVG01009165001, GSVIVG01009166001, GSVIVG01009169001, GSVIVG01009171001, GSVIVG01009172001, GSVIVG01009174001, GSVIVG01009178001,
GSVIVG01009179001, GSVIVG01009183001, GSVIVG01009184001, GSVIVG01009188001, GSVIVG01009194001, GSVIVG01009197001, GSVIVG01009198001, GSVIVG01009199001, GSVIVG01009200001, GSVIVG01009204001, GSVIVG01009208001, GSVIVG01009216001, GSVIVG01009219001, GSVIVG01009226001, GSVIVG01009227001, GSVIVG01009231001, GSVIVG01009234001, GSVIVG01009240001, GSVIVG01009241001, GSVIVG01009245001, GSVIVG01009250001, GSVIVG01009251001, GSVIVG01009253001, GSVIVG01009254001, GSVIVG01009256001,
GSVIVG01009260001, GSVIVG01009261001, GSVIVG01009267001, GSVIVG01009270001, GSVIVG01009271001, GSVIVG01009272001, GSVIVG01009274001, GSVIVG01009276001, GSVIVG01009278001, GSVIVG01009284001, GSVIVG01009288001, GSVIVG01009290001, GSVIVG01009292001, GSVIVG01009297001, GSVIVG01009299001, GSVIVG01009302001, GSVIVG01009311001, GSVIVG01009313001, GSVIVG01009315001, GSVIVG01009317001, GSVIVG01009319001, GSVIVG01009320001, GSVIVG01009322001, GSVIVG01009324001, GSVIVG01009332001,
GSVIVG01009334001, GSVIVG01009336001, GSVIVG01009338001, GSVIVG01009343001, GSVIVG01009344001, GSVIVG01009346001, GSVIVG01009347001, GSVIVG01009348001, GSVIVG01009354001, GSVIVG01009357001, GSVIVG01009358001, GSVIVG01009359001, GSVIVG01009360001, GSVIVG01009361001, GSVIVG01009363001, GSVIVG01009367001, GSVIVG01009369001, GSVIVG01009374001, GSVIVG01009379001, GSVIVG01009386001, GSVIVG01009388001, GSVIVG01009392001, GSVIVG01009399001, GSVIVG01009402001, GSVIVG01009403001,
GSVIVG01009404001, GSVIVG01009412001, GSVIVG01009414001, GSVIVG01009422001, GSVIVG01009425001, GSVIVG01009430001, GSVIVG01009435001, GSVIVG01009438001, GSVIVG01009440001, GSVIVG01009441001, GSVIVG01009445001, GSVIVG01009450001, GSVIVG01009453001, GSVIVG01009455001, GSVIVG01009467001, GSVIVG01009469001, GSVIVG01009470001, GSVIVG01009477001, GSVIVG01009479001, GSVIVG01009482001, GSVIVG01009485001, GSVIVG01009489001, GSVIVG01009490001, GSVIVG01009491001, GSVIVG01009497001,
GSVIVG01009499001, GSVIVG01009500001, GSVIVG01009515001, GSVIVG01009517001, GSVIVG01009518001, GSVIVG01009527001, GSVIVG01009528001, GSVIVG01009529001, GSVIVG01009534001, GSVIVG01009539001, GSVIVG01009545001, GSVIVG01009553001, GSVIVG01009559001, GSVIVG01009562001, GSVIVG01009563001, GSVIVG01009566001, GSVIVG01009569001, GSVIVG01009574001, GSVIVG01009578001, GSVIVG01009581001, GSVIVG01009585001, GSVIVG01009586001, GSVIVG01009587001, GSVIVG01009588001, GSVIVG01009589001,
GSVIVG01009597001, GSVIVG01009599001, GSVIVG01009601001, GSVIVG01009603001, GSVIVG01009604001, GSVIVG01009606001, GSVIVG01009607001, GSVIVG01009608001, GSVIVG01009612001, GSVIVG01009615001, GSVIVG01009616001, GSVIVG01009618001, GSVIVG01009621001, GSVIVG01009627001, GSVIVG01009630001, GSVIVG01009631001, GSVIVG01009632001, GSVIVG01009634001, GSVIVG01009636001, GSVIVG01009639001, GSVIVG01009642001, GSVIVG01009645001, GSVIVG01009648001, GSVIVG01009650001, GSVIVG01009655001,
GSVIVG01009657001, GSVIVG01009662001, GSVIVG01009673001, GSVIVG01009674001, GSVIVG01009676001, GSVIVG01009677001, GSVIVG01009678001, GSVIVG01009680001, GSVIVG01009681001, GSVIVG01009685001, GSVIVG01009693001, GSVIVG01009698001, GSVIVG01009704001, GSVIVG01009705001, GSVIVG01009713001, GSVIVG01009715001, GSVIVG01009716001, GSVIVG01009721001, GSVIVG01009722001, GSVIVG01009723001, GSVIVG01009725001, GSVIVG01009736001, GSVIVG01009737001, GSVIVG01009738001, GSVIVG01009745001,
GSVIVG01009748001, GSVIVG01009751001, GSVIVG01009753001, GSVIVG01009755001, GSVIVG01009759001, GSVIVG01009761001, GSVIVG01009774001, GSVIVG01009775001, GSVIVG01009778001, GSVIVG01009780001, GSVIVG01009786001, GSVIVG01009787001, GSVIVG01009797001, GSVIVG01009801001, GSVIVG01009802001, GSVIVG01009803001, GSVIVG01009805001, GSVIVG01009806001, GSVIVG01009810001, GSVIVG01009813001, GSVIVG01009816001, GSVIVG01009819001, GSVIVG01009820001, GSVIVG01009821001, GSVIVG01009823001,
GSVIVG01009826001, GSVIVG01009828001, GSVIVG01009829001, GSVIVG01009830001, GSVIVG01009832001, GSVIVG01009834001, GSVIVG01009836001, GSVIVG01009837001, GSVIVG01009838001, GSVIVG01009840001, GSVIVG01009841001, GSVIVG01009843001, GSVIVG01009846001, GSVIVG01009847001, GSVIVG01009849001, GSVIVG01009850001, GSVIVG01009851001, GSVIVG01009852001, GSVIVG01009854001, GSVIVG01009855001, GSVIVG01009858001, GSVIVG01009862001, GSVIVG01009863001, GSVIVG01009866001, GSVIVG01009867001,
GSVIVG01009879001, GSVIVG01009881001, GSVIVG01009893001, GSVIVG01009894001, GSVIVG01009895001, GSVIVG01009896001, GSVIVG01009897001, GSVIVG01009898001, GSVIVG01009899001, GSVIVG01009902001, GSVIVG01009903001, GSVIVG01009906001, GSVIVG01009907001, GSVIVG01009909001, GSVIVG01009910001, GSVIVG01009911001, GSVIVG01009912001, GSVIVG01009925001, GSVIVG01009934001, GSVIVG01009939001, GSVIVG01009941001, GSVIVG01009943001, GSVIVG01009946001, GSVIVG01009955001, GSVIVG01009956001,
GSVIVG01009957001, GSVIVG01009959001, GSVIVG01009964001, GSVIVG01009965001, GSVIVG01009968001, GSVIVG01009970001, GSVIVG01009971001, GSVIVG01009972001, GSVIVG01009973001, GSVIVG01009976001, GSVIVG01009978001, GSVIVG01009979001, GSVIVG01009981001, GSVIVG01009982001, GSVIVG01009983001, GSVIVG01009993001, GSVIVG01010005001, GSVIVG01010006001, GSVIVG01010010001, GSVIVG01010018001, GSVIVG01010025001, GSVIVG01010030001, GSVIVG01010033001, GSVIVG01010036001, GSVIVG01010038001,
GSVIVG01010039001, GSVIVG01010044001, GSVIVG01010048001, GSVIVG01010049001, GSVIVG01010060001, GSVIVG01010064001, GSVIVG01010068001, GSVIVG01010073001, GSVIVG01010078001, GSVIVG01010080001, GSVIVG01010083001, GSVIVG01010088001, GSVIVG01010095001, GSVIVG01010096001, GSVIVG01010097001, GSVIVG01010100001, GSVIVG01010102001, GSVIVG01010103001, GSVIVG01010106001, GSVIVG01010108001, GSVIVG01010109001, GSVIVG01010110001, GSVIVG01010112001, GSVIVG01010114001, GSVIVG01010116001,
GSVIVG01010118001, GSVIVG01010120001, GSVIVG01010123001, GSVIVG01010125001, GSVIVG01010126001, GSVIVG01010127001, GSVIVG01010142001, GSVIVG01010143001, GSVIVG01010154001, GSVIVG01010156001, GSVIVG01010160001, GSVIVG01010166001, GSVIVG01010179001, GSVIVG01010180001, GSVIVG01010181001, GSVIVG01010184001, GSVIVG01010187001, GSVIVG01010198001, GSVIVG01010202001, GSVIVG01010205001, GSVIVG01010206001, GSVIVG01010208001, GSVIVG01010210001, GSVIVG01010213001, GSVIVG01010218001,
GSVIVG01010225001, GSVIVG01010227001, GSVIVG01010228001, GSVIVG01010230001, GSVIVG01010232001, GSVIVG01010233001, GSVIVG01010238001, GSVIVG01010239001, GSVIVG01010243001, GSVIVG01010248001, GSVIVG01010251001, GSVIVG01010254001, GSVIVG01010256001, GSVIVG01010262001, GSVIVG01010269001, GSVIVG01010270001, GSVIVG01010271001, GSVIVG01010274001, GSVIVG01010275001, GSVIVG01010276001, GSVIVG01010280001, GSVIVG01010282001, GSVIVG01010283001, GSVIVG01010284001, GSVIVG01010289001,
GSVIVG01010298001, GSVIVG01010299001, GSVIVG01010300001, GSVIVG01010301001, GSVIVG01010303001, GSVIVG01010308001, GSVIVG01010314001, GSVIVG01010319001, GSVIVG01010321001, GSVIVG01010323001, GSVIVG01010324001, GSVIVG01010325001, GSVIVG01010327001, GSVIVG01010328001, GSVIVG01010329001, GSVIVG01010330001, GSVIVG01010340001, GSVIVG01010341001, GSVIVG01010345001, GSVIVG01010349001, GSVIVG01010354001, GSVIVG01010355001, GSVIVG01010362001, GSVIVG01010365001, GSVIVG01010378001,
GSVIVG01010379001, GSVIVG01010380001, GSVIVG01010383001, GSVIVG01010385001, GSVIVG01010386001, GSVIVG01010397001, GSVIVG01010414001, GSVIVG01010415001, GSVIVG01010416001, GSVIVG01010431001, GSVIVG01010436001, GSVIVG01010469001, GSVIVG01010470001, GSVIVG01010471001, GSVIVG01010478001, GSVIVG01010483001, GSVIVG01010486001, GSVIVG01010487001, GSVIVG01010488001, GSVIVG01010490001, GSVIVG01010494001, GSVIVG01010496001, GSVIVG01010498001, GSVIVG01010501001, GSVIVG01010502001,
GSVIVG01010505001, GSVIVG01010507001, GSVIVG01010508001, GSVIVG01010510001, GSVIVG01010522001, GSVIVG01010525001, GSVIVG01010528001, GSVIVG01010530001, GSVIVG01010531001, GSVIVG01010541001, GSVIVG01010544001, GSVIVG01010548001, GSVIVG01010550001, GSVIVG01010582001, GSVIVG01010583001, GSVIVG01010592001, GSVIVG01010594001, GSVIVG01010595001, GSVIVG01010598001, GSVIVG01010599001, GSVIVG01010601001, GSVIVG01010602001, GSVIVG01010604001, GSVIVG01010607001, GSVIVG01010613001,
GSVIVG01010616001, GSVIVG01010618001, GSVIVG01010619001, GSVIVG01010621001, GSVIVG01010623001, GSVIVG01010625001, GSVIVG01010630001, GSVIVG01010644001, GSVIVG01010652001, GSVIVG01010654001, GSVIVG01010658001, GSVIVG01010667001, GSVIVG01010684001, GSVIVG01010685001, GSVIVG01010686001, GSVIVG01010688001, GSVIVG01010700001, GSVIVG01010703001, GSVIVG01010705001, GSVIVG01010710001, GSVIVG01010716001, GSVIVG01010728001, GSVIVG01010731001, GSVIVG01010733001, GSVIVG01010738001,
GSVIVG01010739001, GSVIVG01010742001, GSVIVG01010744001, GSVIVG01010745001, GSVIVG01010747001, GSVIVG01010749001, GSVIVG01010758001, GSVIVG01010762001, GSVIVG01010764001, GSVIVG01010766001, GSVIVG01010768001, GSVIVG01010769001, GSVIVG01010771001, GSVIVG01010778001, GSVIVG01010779001, GSVIVG01010781001, GSVIVG01010785001, GSVIVG01010788001, GSVIVG01010790001, GSVIVG01010794001, GSVIVG01010797001, GSVIVG01010804001, GSVIVG01010807001, GSVIVG01010808001, GSVIVG01010810001,
GSVIVG01010812001, GSVIVG01010815001, GSVIVG01010833001, GSVIVG01010835001, GSVIVG01010836001, GSVIVG01010842001, GSVIVG01010845001, GSVIVG01010854001, GSVIVG01010855001, GSVIVG01010856001, GSVIVG01010860001, GSVIVG01010864001, GSVIVG01010867001, GSVIVG01010868001, GSVIVG01010869001, GSVIVG01010871001, GSVIVG01010873001, GSVIVG01010889001, GSVIVG01010892001, GSVIVG01010896001, GSVIVG01010898001, GSVIVG01010901001, GSVIVG01010903001, GSVIVG01010904001, GSVIVG01010905001,
GSVIVG01010910001, GSVIVG01010911001, GSVIVG01010912001, GSVIVG01010913001, GSVIVG01010922001, GSVIVG01010925001, GSVIVG01010937001, GSVIVG01010940001, GSVIVG01010942001, GSVIVG01010947001, GSVIVG01010948001, GSVIVG01010958001, GSVIVG01010961001, GSVIVG01010964001, GSVIVG01010967001, GSVIVG01010968001, GSVIVG01010970001, GSVIVG01010975001, GSVIVG01010976001, GSVIVG01010983001, GSVIVG01010987001, GSVIVG01010990001, GSVIVG01010991001, GSVIVG01010992001, GSVIVG01010995001,
GSVIVG01010999001, GSVIVG01011001001, GSVIVG01011002001, GSVIVG01011008001, GSVIVG01011013001, GSVIVG01011014001, GSVIVG01011019001, GSVIVG01011020001, GSVIVG01011024001, GSVIVG01011026001, GSVIVG01011028001, GSVIVG01011029001, GSVIVG01011033001, GSVIVG01011037001, GSVIVG01011041001, GSVIVG01011042001, GSVIVG01011044001, GSVIVG01011045001, GSVIVG01011046001, GSVIVG01011047001, GSVIVG01011049001, GSVIVG01011050001, GSVIVG01011051001, GSVIVG01011054001, GSVIVG01011055001,
GSVIVG01011058001, GSVIVG01011060001, GSVIVG01011062001, GSVIVG01011064001, GSVIVG01011065001, GSVIVG01011066001, GSVIVG01011067001, GSVIVG01011070001, GSVIVG01011071001, GSVIVG01011072001, GSVIVG01011074001, GSVIVG01011079001, GSVIVG01011083001, GSVIVG01011085001, GSVIVG01011086001, GSVIVG01011087001, GSVIVG01011088001, GSVIVG01011089001, GSVIVG01011090001, GSVIVG01011094001, GSVIVG01011098001, GSVIVG01011108001, GSVIVG01011109001, GSVIVG01011110001, GSVIVG01011116001,
GSVIVG01011120001, GSVIVG01011123001, GSVIVG01011124001, GSVIVG01011139001, GSVIVG01011140001, GSVIVG01011144001, GSVIVG01011145001, GSVIVG01011152001, GSVIVG01011155001, GSVIVG01011158001, GSVIVG01011160001, GSVIVG01011162001, GSVIVG01011165001, GSVIVG01011167001, GSVIVG01011168001, GSVIVG01011170001, GSVIVG01011173001, GSVIVG01011175001, GSVIVG01011177001, GSVIVG01011185001, GSVIVG01011187001, GSVIVG01011188001, GSVIVG01011193001, GSVIVG01011217001, GSVIVG01011219001,
GSVIVG01011222001, GSVIVG01011225001, GSVIVG01011240001, GSVIVG01011241001, GSVIVG01011242001, GSVIVG01011247001, GSVIVG01011251001, GSVIVG01011252001, GSVIVG01011255001, GSVIVG01011261001, GSVIVG01011266001, GSVIVG01011268001, GSVIVG01011272001, GSVIVG01011273001, GSVIVG01011287001, GSVIVG01011300001, GSVIVG01011309001, GSVIVG01011313001, GSVIVG01011325001, GSVIVG01011330001, GSVIVG01011336001, GSVIVG01011339001, GSVIVG01011346001, GSVIVG01011348001, GSVIVG01011350001,
GSVIVG01011351001, GSVIVG01011353001, GSVIVG01011354001, GSVIVG01011357001, GSVIVG01011359001, GSVIVG01011365001, GSVIVG01011369001, GSVIVG01011370001, GSVIVG01011372001, GSVIVG01011373001, GSVIVG01011379001, GSVIVG01011380001, GSVIVG01011381001, GSVIVG01011385001, GSVIVG01011386001, GSVIVG01011387001, GSVIVG01011390001, GSVIVG01011394001, GSVIVG01011395001, GSVIVG01011396001, GSVIVG01011401001, GSVIVG01011402001, GSVIVG01011404001, GSVIVG01011405001, GSVIVG01011406001,
GSVIVG01011414001, GSVIVG01011415001, GSVIVG01011419001, GSVIVG01011420001, GSVIVG01011422001, GSVIVG01011423001, GSVIVG01011424001, GSVIVG01011430001, GSVIVG01011432001, GSVIVG01011433001, GSVIVG01011434001, GSVIVG01011436001, GSVIVG01011438001, GSVIVG01011439001, GSVIVG01011447001, GSVIVG01011450001, GSVIVG01011460001, GSVIVG01011464001, GSVIVG01011465001, GSVIVG01011467001, GSVIVG01011470001, GSVIVG01011471001, GSVIVG01011472001, GSVIVG01011473001, GSVIVG01011478001,
GSVIVG01011483001, GSVIVG01011486001, GSVIVG01011491001, GSVIVG01011493001, GSVIVG01011494001, GSVIVG01011498001, GSVIVG01011500001, GSVIVG01011505001, GSVIVG01011508001, GSVIVG01011510001, GSVIVG01011519001, GSVIVG01011532001, GSVIVG01011543001, GSVIVG01011555001, GSVIVG01011562001, GSVIVG01011569001, GSVIVG01011574001, GSVIVG01011576001, GSVIVG01011582001, GSVIVG01011585001, GSVIVG01011587001, GSVIVG01011588001, GSVIVG01011589001, GSVIVG01011590001, GSVIVG01011592001,
GSVIVG01011598001, GSVIVG01011599001, GSVIVG01011600001, GSVIVG01011601001, GSVIVG01011609001, GSVIVG01011610001, GSVIVG01011612001, GSVIVG01011615001, GSVIVG01011617001, GSVIVG01011621001, GSVIVG01011622001, GSVIVG01011624001, GSVIVG01011628001, GSVIVG01011641001, GSVIVG01011646001, GSVIVG01011647001, GSVIVG01011650001, GSVIVG01011651001, GSVIVG01011652001, GSVIVG01011656001, GSVIVG01011659001, GSVIVG01011660001, GSVIVG01011661001, GSVIVG01011663001, GSVIVG01011664001,
GSVIVG01011665001, GSVIVG01011666001, GSVIVG01011677001, GSVIVG01011679001, GSVIVG01011680001, GSVIVG01011682001, GSVIVG01011685001, GSVIVG01011692001, GSVIVG01011694001, GSVIVG01011697001, GSVIVG01011700001, GSVIVG01011701001, GSVIVG01011702001, GSVIVG01011703001, GSVIVG01011704001, GSVIVG01011706001, GSVIVG01011707001, GSVIVG01011708001, GSVIVG01011711001, GSVIVG01011712001, GSVIVG01011714001, GSVIVG01011724001, GSVIVG01011726001, GSVIVG01011730001, GSVIVG01011733001,
GSVIVG01011734001, GSVIVG01011738001, GSVIVG01011740001, GSVIVG01011745001, GSVIVG01011746001, GSVIVG01011748001, GSVIVG01011754001, GSVIVG01011755001, GSVIVG01011756001, GSVIVG01011757001, GSVIVG01011764001, GSVIVG01011768001, GSVIVG01011772001, GSVIVG01011773001, GSVIVG01011776001, GSVIVG01011778001, GSVIVG01011785001, GSVIVG01011788001, GSVIVG01011790001, GSVIVG01011791001, GSVIVG01011801001, GSVIVG01011803001, GSVIVG01011804001, GSVIVG01011807001, GSVIVG01011808001,
GSVIVG01011813001, GSVIVG01011814001, GSVIVG01011821001, GSVIVG01011822001, GSVIVG01011823001, GSVIVG01011824001, GSVIVG01011828001, GSVIVG01011834001, GSVIVG01011842001, GSVIVG01011847001, GSVIVG01011850001, GSVIVG01011853001, GSVIVG01011857001, GSVIVG01011858001, GSVIVG01011861001, GSVIVG01011863001, GSVIVG01011867001, GSVIVG01011868001, GSVIVG01011872001, GSVIVG01011889001, GSVIVG01011892001, GSVIVG01011893001, GSVIVG01011894001, GSVIVG01011895001, GSVIVG01011901001,
GSVIVG01011905001, GSVIVG01011909001, GSVIVG01011911001, GSVIVG01011917001, GSVIVG01011920001, GSVIVG01011922001, GSVIVG01011926001, GSVIVG01011929001, GSVIVG01011930001, GSVIVG01011932001, GSVIVG01011934001, GSVIVG01011938001, GSVIVG01011941001, GSVIVG01011942001, GSVIVG01011943001, GSVIVG01011949001, GSVIVG01011964001, GSVIVG01011969001, GSVIVG01011971001, GSVIVG01011974001, GSVIVG01011976001, GSVIVG01011977001, GSVIVG01011985001, GSVIVG01011988001, GSVIVG01011989001,
GSVIVG01011990001, GSVIVG01011991001, GSVIVG01011994001, GSVIVG01011997001, GSVIVG01011998001, GSVIVG01012003001, GSVIVG01012006001, GSVIVG01012008001, GSVIVG01012012001, GSVIVG01012027001, GSVIVG01012030001, GSVIVG01012031001, GSVIVG01012036001, GSVIVG01012044001, GSVIVG01012049001, GSVIVG01012050001, GSVIVG01012051001, GSVIVG01012054001, GSVIVG01012055001, GSVIVG01012059001, GSVIVG01012063001, GSVIVG01012065001, GSVIVG01012074001, GSVIVG01012075001, GSVIVG01012076001,
GSVIVG01012085001, GSVIVG01012086001, GSVIVG01012089001, GSVIVG01012092001, GSVIVG01012095001, GSVIVG01012100001, GSVIVG01012103001, GSVIVG01012104001, GSVIVG01012105001, GSVIVG01012113001, GSVIVG01012114001, GSVIVG01012116001, GSVIVG01012117001, GSVIVG01012119001, GSVIVG01012121001, GSVIVG01012122001, GSVIVG01012124001, GSVIVG01012125001, GSVIVG01012126001, GSVIVG01012131001, GSVIVG01012136001, GSVIVG01012140001, GSVIVG01012141001, GSVIVG01012142001, GSVIVG01012144001,
GSVIVG01012145001, GSVIVG01012146001, GSVIVG01012147001, GSVIVG01012149001, GSVIVG01012151001, GSVIVG01012152001, GSVIVG01012154001, GSVIVG01012158001, GSVIVG01012169001, GSVIVG01012170001, GSVIVG01012172001, GSVIVG01012173001, GSVIVG01012177001, GSVIVG01012178001, GSVIVG01012183001, GSVIVG01012185001, GSVIVG01012188001, GSVIVG01012189001, GSVIVG01012194001, GSVIVG01012196001, GSVIVG01012198001, GSVIVG01012200001, GSVIVG01012205001, GSVIVG01012207001, GSVIVG01012209001,
GSVIVG01012210001, GSVIVG01012212001, GSVIVG01012214001, GSVIVG01012215001, GSVIVG01012217001, GSVIVG01012220001, GSVIVG01012223001, GSVIVG01012225001, GSVIVG01012226001, GSVIVG01012228001, GSVIVG01012229001, GSVIVG01012230001, GSVIVG01012232001, GSVIVG01012234001, GSVIVG01012235001, GSVIVG01012236001, GSVIVG01012237001, GSVIVG01012238001, GSVIVG01012240001, GSVIVG01012249001, GSVIVG01012250001, GSVIVG01012253001, GSVIVG01012255001, GSVIVG01012259001, GSVIVG01012263001,
GSVIVG01012274001, GSVIVG01012275001, GSVIVG01012285001, GSVIVG01012316001, GSVIVG01012318001, GSVIVG01012329001, GSVIVG01012332001, GSVIVG01012347001, GSVIVG01012364001, GSVIVG01012377001, GSVIVG01012385001, GSVIVG01012390001, GSVIVG01012395001, GSVIVG01012401001, GSVIVG01012403001, GSVIVG01012409001, GSVIVG01012417001, GSVIVG01012418001, GSVIVG01012425001, GSVIVG01012431001, GSVIVG01012432001, GSVIVG01012434001, GSVIVG01012436001, GSVIVG01012439001, GSVIVG01012446001,
GSVIVG01012447001, GSVIVG01012449001, GSVIVG01012452001, GSVIVG01012453001, GSVIVG01012454001, GSVIVG01012455001, GSVIVG01012464001, GSVIVG01012469001, GSVIVG01012474001, GSVIVG01012475001, GSVIVG01012479001, GSVIVG01012487001, GSVIVG01012489001, GSVIVG01012490001, GSVIVG01012491001, GSVIVG01012494001, GSVIVG01012495001, GSVIVG01012513001, GSVIVG01012518001, GSVIVG01012522001, GSVIVG01012523001, GSVIVG01012529001, GSVIVG01012531001, GSVIVG01012536001, GSVIVG01012540001,
GSVIVG01012543001, GSVIVG01012547001, GSVIVG01012552001, GSVIVG01012557001, GSVIVG01012562001, GSVIVG01012567001, GSVIVG01012568001, GSVIVG01012570001, GSVIVG01012577001, GSVIVG01012594001, GSVIVG01012596001, GSVIVG01012604001, GSVIVG01012612001, GSVIVG01012614001, GSVIVG01012622001, GSVIVG01012625001, GSVIVG01012626001, GSVIVG01012628001, GSVIVG01012631001, GSVIVG01012633001, GSVIVG01012639001, GSVIVG01012640001, GSVIVG01012641001, GSVIVG01012643001, GSVIVG01012648001,
GSVIVG01012649001, GSVIVG01012650001, GSVIVG01012652001, GSVIVG01012654001, GSVIVG01012670001, GSVIVG01012680001, GSVIVG01012682001, GSVIVG01012684001, GSVIVG01012695001, GSVIVG01012700001, GSVIVG01012707001, GSVIVG01012709001, GSVIVG01012710001, GSVIVG01012711001, GSVIVG01012712001, GSVIVG01012716001, GSVIVG01012718001, GSVIVG01012719001, GSVIVG01012721001, GSVIVG01012724001, GSVIVG01012730001, GSVIVG01012760001, GSVIVG01012768001, GSVIVG01012771001, GSVIVG01012776001,
GSVIVG01012780001, GSVIVG01012784001, GSVIVG01012803001, GSVIVG01012805001, GSVIVG01012807001, GSVIVG01012808001, GSVIVG01012809001, GSVIVG01012820001, GSVIVG01012823001, GSVIVG01012827001, GSVIVG01012838001, GSVIVG01012845001, GSVIVG01012850001, GSVIVG01012851001, GSVIVG01012855001, GSVIVG01012856001, GSVIVG01012857001, GSVIVG01012860001, GSVIVG01012862001, GSVIVG01012864001, GSVIVG01012865001, GSVIVG01012869001, GSVIVG01012871001, GSVIVG01012874001, GSVIVG01012875001,
GSVIVG01012879001, GSVIVG01012880001, GSVIVG01012887001, GSVIVG01012888001, GSVIVG01012890001, GSVIVG01012894001, GSVIVG01012909001, GSVIVG01012912001, GSVIVG01012918001, GSVIVG01012919001, GSVIVG01012939001, GSVIVG01012944001, GSVIVG01012947001, GSVIVG01012952001, GSVIVG01012958001, GSVIVG01012964001, GSVIVG01012978001, GSVIVG01012985001, GSVIVG01012987001, GSVIVG01012994001, GSVIVG01013000001, GSVIVG01013003001, GSVIVG01013005001, GSVIVG01013023001, GSVIVG01013024001,
GSVIVG01013027001, GSVIVG01013054001, GSVIVG01013055001, GSVIVG01013058001, GSVIVG01013060001, GSVIVG01013067001, GSVIVG01013071001, GSVIVG01013073001, GSVIVG01013074001, GSVIVG01013079001, GSVIVG01013081001, GSVIVG01013084001, GSVIVG01013085001, GSVIVG01013097001, GSVIVG01013100001, GSVIVG01013101001, GSVIVG01013107001, GSVIVG01013115001, GSVIVG01013118001, GSVIVG01013121001, GSVIVG01013124001, GSVIVG01013127001, GSVIVG01013134001, GSVIVG01013136001, GSVIVG01013139001,
GSVIVG01013143001, GSVIVG01013144001, GSVIVG01013145001, GSVIVG01013147001, GSVIVG01013154001, GSVIVG01013159001, GSVIVG01013160001, GSVIVG01013162001, GSVIVG01013163001, GSVIVG01013166001, GSVIVG01013167001, GSVIVG01013168001, GSVIVG01013170001, GSVIVG01013171001, GSVIVG01013173001, GSVIVG01013175001, GSVIVG01013176001, GSVIVG01013178001, GSVIVG01013182001, GSVIVG01013189001, GSVIVG01013190001, GSVIVG01013191001, GSVIVG01013193001, GSVIVG01013197001, GSVIVG01013201001

Regulon: GSVIVG01027579001 targets
